A KEGG organism pathway
Organism: Caulobacter vibrioides NA1000 (Prokaryotes > Bacteria > Alphaproteobacteria > Caulobacter)
The steps and any description are KEGG's general ones. This genome's genes are matched to them by orthology.

[Reaction sequence 1]
(1) Nitrate <=> Nitrite. Nitrite + Acceptor + H2O <=> Nitrate + Reduced acceptor (R00798, EC 1.7.99.-). Catalysed by assimilatory nitrate reductase catalytic subunit: nasC (CCNA_00653).
(2) Nitrite => Ammonia. Ammonia + 3 NAD+ + 2 H2O <=> Nitrite + 3 NADH + 3 H+ (R00787, EC 1.7.1.4). Catalysed by nitrite reductase [NAD(P)H] small subunit: nasE (CCNA_00652); nitrite reductase [NAD(P)H] large subunit: nirB (CCNA_00651). Alternatively: Ammonia + 3 NADP+ + 2 H2O <=> Nitrite + 3 NADPH + 3 H+ (R00789, EC 1.7.1.4). Catalysed by nitrite reductase [NAD(P)H] small subunit: nasE; nitrite reductase [NAD(P)H] large subunit: nirB.

[Further reactions]
- Ammonia => L-Glutamine. ATP + L-Glutamate + Ammonia <=> ADP + Orthophosphate + L-Glutamine (R00253, EC 6.3.1.2). Catalysed by glutamine synthetase: glnA (CCNA_02047), glnA2 (CCNA_03230), glnA3 (CCNA_03240).
- L-Glutamate <=> Ammonia. L-Glutamate + NAD+ + H2O <=> 2-Oxoglutarate + Ammonia + NADH + H+ (R00243, EC 1.4.1.2). Catalysed by glutamate dehydrogenase: gdhZ (CCNA_00086).
- L-Glutamate <=> Ammonia. L-Glutamate + NADP+ + H2O <=> 2-Oxoglutarate + Ammonia + NADPH + H+ (R00248, EC 1.4.1.13). Catalysed by glutamate synthase (NADPH) large chain: gltB (CCNA_03722); glutamate synthase (NADPH) small chain: gltD (CCNA_03721).
- L-Glutamine => L-Glutamate. 2 L-Glutamate + NADP+ <=> L-Glutamine + 2-Oxoglutarate + NADPH + H+ (R00114, EC 1.4.1.13). Catalysed by glutamate synthase (NADPH) large chain: gltB; glutamate synthase (NADPH) small chain: gltD.
- CO2 => HCO3-. HCO3- + H+ <=> CO2 + H2O (R10092, EC 4.2.1.1). Catalysed by carbonic anhydrase: CCNA_03684, CCNA_03687.
- 2-Nitropropane => Nitrite. Ethylnitronate + Oxygen + Reduced FMN <=> Acetaldehyde + Nitrite + FMN + H2O (R00025, EC 1.13.12.16). Catalysed by nitronate monooxygenase: CCNA_02457.

[Other genes on the map]
- narK (CCNA_00650): MFS superfamily nitrate/nitrite transporter NarK [K02575]
- nrtA (CCNA_00645): nitrate binding protein nrtA [K15576]
- nrtB (CCNA_00646): nitrate transport permease protein nrtB [K15577]
- nrtD (CCNA_00647): nitrate transport ATP-binding protein nrtD [K15578; EC 7.3.2.4]

This pathway is Nitrogen metabolism - Caulobacter vibrioides NA1000.
KEGG pathway ccs00910
Class: Metabolism > Energy metabolism

[Modules complete in this genome]
- Assimilatory nitrate reduction, nitrate => ammonia (M00531)
